16S rRNA modification in Pigmentiphaga H8

Genome GCF_003854895.1 (Betaproteobacteria); 11 of 16 orthologous groups present.

- RsmA, 16S rRNA A1518 and A1519 N6-dimethyltransferase RsmA/KsgA/DIM1 (COG0030; EC 2.1.1.182): EGT29_RS07540 (WP_124688435.1, 177 aa), EGT29_RS20545 (WP_124690716.1, 259 aa)
- RsmB, 16S rRNA C967 or C1407 C5-methylase, RsmB/RsmF family (COG0144; EC 2.1.1.176): EGT29_RS01045 (WP_124687286.1, 439 aa), EGT29_RS18095 (WP_124690280.1, 505 aa)
- RsmD, 16S rRNA G966 N2-methylase RsmD (COG0742; EC 2.1.1.171): EGT29_RS02110 (WP_124687478.1, 200 aa)
- RsmE, 16S rRNA U1498 N3-methylase RsmE (COG1385; EC 2.1.1.193): EGT29_RS21850 (WP_124690961.1, 247 aa)
- RsmG, 16S rRNA G527 N7-methylase RsmG (COG0357; EC 2.1.1.170): EGT29_RS27790 (WP_124692040.1, 228 aa)
- RmsH, 16S rRNA C1402 N4-methylase RsmH (COG0275; EC 2.1.1.199): EGT29_RS23400 (WP_124691240.1, 353 aa)
- RsmI, 16S rRNA C1402 (ribose-2'-O) methylase RsmI (COG0313; EC 2.1.1.198): EGT29_RS03945 (WP_124687794.1, 309 aa), EGT29_RS15895 (WP_124689894.1, 239 aa)
- RimM, 16S rRNA maturation factor RimM (COG0806): EGT29_RS08965 (WP_124688695.1, 202 aa)
- RsuA, 16S rRNA U516 or 23S rRNA U2605 pseudouridylate synthase RsuA (COG1187; EC 5.4.99.19): EGT29_RS06360 (WP_124688224.1, 248 aa), EGT29_RS16355 (WP_124692391.1, 581 aa)
- YbeY, 16S rRNA maturation RNase YbeY (COG0319): EGT29_RS20470 (WP_124690702.1, 167 aa)
- RlmE, 16S rRNA U1369 methylase RlmE/FtsJ (COG0293): EGT29_RS18980 (WP_124690438.1, 216 aa)
Not found in this genome: RsmC (COG2813), IMP4 (COG2136), Nop10 (COG2260), Tsr3 (COG2042), GAR1 (COG3277)
